Biotin biosynthesis in Magnetococcus marinus MC-1

Class: Cofactor biosynthesis. Proteins placed by automatic annotation (unreviewed entries).

Sub-pathway: 7,8-diaminononanoate from 8-amino-7-oxononanoate (SAM route)
Step 1 of 1: adenosylmethionine--8-amino-7-oxononanoate transaminase (EC 2.6.1.62). Genes: bioA (Mmc1_0037, A0L3M3)
  (8S)-8-amino-7-oxononanoate + S-adenosyl-L-methionine = S-adenosyl-4-methylsulfanyl-2-oxobutanoate + (7R,8S)-7,8-diammoniononanoate [RHEA:16861]

Sub-pathway: biotin from 7,8-diaminononanoate
Step 1 of 2: dethiobiotin synthase (EC 6.3.3.3). Genes: bioD (Mmc1_0036, A0L3M2)
  (7R,8S)-7,8-diammoniononanoate + CO2 + ATP = (4R,5S)-dethiobiotin + ADP + phosphate + 3 H(+) [RHEA:15805]
